Redox homeostasis > tocopherol biosynthesis > phytol kinase (VTE5)
Medicago truncatula, MapMan bin assignment (PLAZA 5.0)

Identifier: 10.6.7
Parent bin: Redox homeostasis > tocopherol biosynthesis

Genes assigned to this bin (4):
Medtr4g015990, Medtr3g465120, Medtr1g090913, Medtr4g016040
